Lysine metabolism in Lachnospiraceae nov ERR1022303
Subsystem of AGORA2 Lachnospiraceae nov ERR1022303, a genome-scale metabolic model of Lachnospiraceae nov ERR1022303, version 2.01. It holds 5 reactions and 4 genes.
Reactions are grouped by the subsystem they have in other AGORA2 strains.

1. N-acetyl-L,L-diaminopimelate deacetylase (DAPDA), EC 3.5.1.47
   H2O + N6-Acetyl-LL-2,6-diaminoheptanedioate <=> LL-2,6-Diaminoheptanedioate + Acetate  (cytoplasm)
   Genes: ERR1022303.contigs.RAST.CDS.1114

2. L,L-diaminopimelate aminotransferase (26DAPLLAT), EC 2.6.1.83
   LL-2,6-Diaminoheptanedioate + 2-Oxoglutarate <=> L-glutamate + H2O + H+ + 2,3,4,5-Tetrahydrodipicolinate  (cytoplasm)
   Genes: ERR1022303.contigs.RAST.CDS.1729

3. diaminopimelate epimerase (DAPE), EC 5.1.1.7
   LL-2,6-Diaminoheptanedioate <=> meso-2,6-Diaminoheptanedioate  (cytoplasm)
   Genes: ERR1022303.contigs.RAST.CDS.1730

4. diaminopimelate decarboxylase (DAPDC), EC 4.1.1.20
   meso-2,6-Diaminoheptanedioate + H+ => CO2 + L-lysine  (cytoplasm)
   Genes: ERR1022303.contigs.RAST.CDS.34

5. L-2-Amino-6-oxopimelate conversion to 2,3,4,5-Tetrahydrodipicolinate (spontaneous) (L2A6ODs)
   L-2-Amino-6-oxopimelate => H2O + H+ + 2,3,4,5-Tetrahydrodipicolinate  (cytoplasm)

Genes: ERR1022303.contigs.RAST.CDS.1729, ERR1022303.contigs.RAST.CDS.1114, ERR1022303.contigs.RAST.CDS.34, ERR1022303.contigs.RAST.CDS.1730